Mbtd1
Organism: Rattus norvegicus (translated from human by orthology)
Evidence: text mining, prediction, high-throughput screens or automatic expansion of pathway diagrams; not curated as such by hand
Identifier: A0A8I5Y128

Text-mined or predicted regulation:
- Transcription factors without a cited paper, each regulates transcription of Mbtd1: A0A8I5ZPH2 [ReMap, DoRothEA confidence D]; Ep300 [ENCODE-proximal]; Foxa1, Gata2, Gata3 [PAZAR, DoRothEA confidence D]; Spi1 [JASPAR, PAZAR, DoRothEA confidence C]